Organism: Halobaculum saliterrae. Proteins placed by automatic annotation (unreviewed entries).

Other members. Genes: GRX01_09910 (A0A6B0T572)

Pathway: protein glycosylation (protein modification) in Halobaculum saliterrae.
